Organism: Chromobacterium sinusclupearum. Proteins placed by automatic annotation (unreviewed entries).

Member: anhydro-N-acetylmuramic acid kinase (EC 2.7.1.170). Genes: anmK (C2134_13065, A0A2K4MMX8)
  1,6-anhydro-N-acetyl-beta-muramate + ATP + H2O = N-acetyl-D-muramate 6-phosphate + ADP + H(+) [RHEA:24952]

Pathway: 1,6-anhydro-N-acetylmuramate degradation (amino-sugar metabolism) in Chromobacterium sinusclupearum.
